Glyoxylate cycle in Candidatus Accumulibacter phosphatis

Class: Carbohydrate metabolism. Proteins placed by automatic annotation (unreviewed entries).

Sub-pathway: (S)-malate from isocitrate
Step 2 of 2: malate synthase (EC 2.3.3.9). Genes: ACCUM_0476 (A0A5S4EKE7)
  glyoxylate + acetyl-CoA + H2O = (S)-malate + CoA + H(+) [RHEA:18181]
